5-phospho-alpha-D-ribose 1-diphosphate biosynthesis in Pseudobacteroides cellulosolvens ATCC 35603 = DSM 2933

Class: Metabolic intermediate biosynthesis. Proteins placed by automatic annotation (unreviewed entries).

Sub-pathway: 5-phospho-alpha-D-ribose 1-diphosphate from D-ribose 5-phosphate (route I)
Step 1 of 1: ribose-phosphate diphosphokinase (EC 2.7.6.1). Genes: prs (Bccel_2593, A0A0L6JPL9)
  D-ribose 5-phosphate + ATP = 5-phospho-alpha-D-ribose 1-diphosphate + AMP + H(+) [RHEA:15609]

Not placed at a step:
Member: phosphopentomutase (EC 5.4.2.7). Genes: deoB (Bccel_0298, A0A0L6JGQ0)
  alpha-D-ribose 1-phosphate = D-ribose 5-phosphate [RHEA:18793]
  2-deoxy-alpha-D-ribose 1-phosphate = 2-deoxy-D-ribose 5-phosphate [RHEA:27658]
